# Toluene degradation - Microbacterium suwonense
KEGG pathway msuw00623
Organism: Microbacterium suwonense (Prokaryotes > Bacteria > Actinomycetota > Microbacterium)
Genes are placed on KEGG's reference pathway by orthology. The organism may not use every step.
Class: Metabolism > Xenobiotics biodegradation and metabolism

[Reactions]
* 3-Cresol => 2,3-Dihydroxytoluene. 3-Cresol + Oxygen + NADPH + H+ <=> 2,3-Dihydroxytoluene + NADP+ + H2O (R03566, EC 1.14.13.7). Catalysed by phenol 2-monooxygenase (NADPH): GCM10025863_16460.
* 3-Chloro-2-methyldienelactone => 3-Chloro-2-methylmaleylacetate. 3-Chloro-2-methyldienelactone + H2O <=> 3-Chloro-2-methylmaleylacetate (R09220, EC 3.1.1.45). Catalysed by carboxymethylenebutenolidase: GCM10025863_24070.
* 2-Chloro-5-methyl-cis-dienelactone => 2-Chloro-5-methylmaleylacetate. 2-Chloro-5-methyl-cis-dienelactone + H2O <=> 2-Chloro-5-methylmaleylacetate (R09222, EC 3.1.1.45). Catalysed by carboxymethylenebutenolidase: GCM10025863_24070.
